A KEGG organism pathway
Organism: Sesamum indicum (sesame) (Eukaryotes > Plants > Eudicots > Sesame family)
The steps and any description are KEGG's general ones. This genome's genes are matched to them by orthology.

## Reaction sequence 1
(1) Sulfate <=> Adenylyl sulfate. ATP + Sulfate <=> Diphosphate + Adenylyl sulfate (R00529, EC 2.7.7.4). Catalysed by 3'-phosphoadenosine 5'-phosphosulfate synthase: 105158413, 105168363, 105171289.
(2) Adenylyl sulfate => Sulfite. AMP + Sulfite + Glutathione disulfide <=> Adenylyl sulfate + 2 Glutathione (R05717, EC 1.8.4.9). Catalysed by adenylyl-sulfate reductase (glutathione): 105167991, 105175419.
(3) Sulfite <=> Hydrogen sulfide. Hydrogen sulfide + 6 Oxidized ferredoxin + 3 H2O <=> Sulfite + 6 Reduced ferredoxin + 6 H+ (R00859, EC 1.8.7.1). Catalysed by sulfite reductase (ferredoxin): 105163629, 105170808.

## Reaction sequence 2
(1) L-Serine => O-Acetyl-L-serine. L-Serine + Acetyl-CoA <=> O-Acetyl-L-serine + CoA (R00586, EC 2.3.1.30). Catalysed by serine O-acetyltransferase: 105162018, 105173601, 105176611, 105174954, 105175246.
(2) O-Acetyl-L-serine + Hydrogen sulfide => L-Cysteine. O-Acetyl-L-serine + Hydrogen sulfide <=> L-Cysteine + Acetate (R00897, EC 2.5.1.47). Catalysed by cysteine synthase: 105171352, 105157001, OASB (105158804), 105174960; L-3-cyanoalanine synthase/ cysteine synthase: CYSC1 (105172766).

## Further reactions
Adenylyl sulfate => 3'-Phosphoadenylyl sulfate. ATP + Adenylyl sulfate <=> ADP + 3'-Phosphoadenylyl sulfate (R00509, EC 2.7.1.25). Catalysed by adenylylsulfate kinase: 105158590, APK3 (105162462), APK4 (105177818); 3'-phosphoadenosine 5'-phosphosulfate synthase: 105158413, 105168363, 105171289.
Sulfate <=> Adenylyl sulfate. ADP + Sulfate <=> Orthophosphate + Adenylyl sulfate (R00530, EC 2.7.7.5). Catalysed by sulfate adenylyltransferase (ADP) / adenylylsulfatase: HINT4 (105155842).
Adenylyl sulfate => Sulfate. Adenylyl sulfate + H2O <=> AMP + Sulfate (R00531, EC 3.6.2.1). Catalysed by sulfate adenylyltransferase (ADP) / adenylylsulfatase: HINT4.
3'-Phosphoadenylyl sulfate => Adenylyl sulfate. 3'-Phosphoadenylyl sulfate + H2O <=> Adenylyl sulfate + Orthophosphate (R00508, EC 3.1.3.7). Catalysed by 3'(2'), 5'-bisphosphate nucleotidase: 105175449, HL (105174755), 105175525; 3'(2'), 5'-bisphosphate nucleotidase / inositol polyphosphate 1-phosphatase: LOC105178071 (105178071).
Sulfite => Sulfate. Sulfite + Oxygen + H2O <=> Sulfate + Hydrogen peroxide (R00533, EC 1.8.3.1). Catalysed by sulfite oxidase: 105176249, 105177425.
O-Succinyl-L-homoserine + Hydrogen sulfide => Succinate + L-Homocysteine. O-Succinyl-L-homoserine + Hydrogen sulfide <=> L-Homocysteine + Succinate (R01288, EC 2.5.1.48). Catalysed by cystathionine gamma-synthase: 105167647, 105177271.
S-Sulfanylglutathione => Sulfite. S-Sulfanylglutathione + Oxygen + H2O <=> Glutathione + Sulfite (R08678, EC 1.13.11.18). Catalysed by sulfur dioxygenase: GLY3 (105165531).
Methanethiol => Hydrogen sulfide. Methanethiol + Oxygen + H2O <=> Hydrogen sulfide + Formaldehyde + Hydrogen peroxide (R01851, EC 1.8.3.4). Catalysed by methanethiol oxidase: 105179649, 105180140.
Thiosulfate => Sulfite. Thiosulfate + Cyanide ion <=> Sulfite + Thiocyanate (R01931, EC 2.8.1.1). Catalysed by thiosulfate/3-mercaptopyruvate sulfurtransferase: 105168108, 105175088.

Name of this pathway: Sulfur metabolism - Sesamum indicum (sesame)
KEGG pathway sind00920
Class: Metabolism > Energy metabolism

## Modules complete in this genome
Cysteine biosynthesis, serine => cysteine (M00021)
Assimilatory sulfate reduction, plants, sulfate => H2S (M00987)
